Organism: Eucalyptus grandis
Source: MapMan bin assignment (PLAZA 5.0)

Genes assigned to this bin (1):
- LOC104450366 (tetratricopeptide repeat protein SKI3)

MapMan bin: RNA processing > RNA surveillance > exosome complex > associated co-factor activities > SUPERKILLER (SKI) regulation complex > component SKI3
Identifier: 16.4.1.2.6.2
Parent bin: RNA processing > RNA surveillance > exosome complex > associated co-factor activities > SUPERKILLER (SKI) regulation complex
